# Novobiocin biosynthesis - Stenella coeruleoalba (striped dolphin)
KEGG pathway scoo00401
Organism: Stenella coeruleoalba (striped dolphin)
The steps and any description are KEGG's general ones. This genome's genes are matched to them by orthology.
Only part of this genome's gene assignments is listed here.
Class: Metabolism > Biosynthesis of other secondary metabolites

## Reactions
L-Tyrosine <=> 3-(4-Hydroxyphenyl)pyruvate. L-Tyrosine + 2-Oxoglutarate <=> 3-(4-Hydroxyphenyl)pyruvate + L-Glutamate (R00734, EC 2.6.1.5). Catalysed by tyrosine aminotransferase: TAT (307178765).
